# Protein homeostasis > ubiquitin-proteasome system > ubiquitin-fold protein conjugation > Cullin-based ubiquitylation complexes > CUL3-BTB E3 ubiquitin ligase complexes > BTB/POZ substrate adaptor activities > substate adaptor (LRB)

Organism: Musa acuminata
Source: MapMan bin assignment (PLAZA 5.0)

Genes assigned to this bin (4):
Ma06_g33640, Ma07_g26110, Ma10_g06840, Ma10_g21910

Identifier: 19.2.2.8.2.2.2
Parent bin: Protein homeostasis > ubiquitin-proteasome system > ubiquitin-fold protein conjugation > Cullin-based ubiquitylation complexes > CUL3-BTB E3 ubiquitin ligase complexes > BTB/POZ substrate adaptor activities
